Pathway: Phenazine biosynthesis - Actinomadura parvosata subsp. kistnae
KEGG pathway noa00405
Organism: Actinomadura parvosata subsp. kistnae (Prokaryotes > Bacteria > Actinomycetota > Nonomuraea)
The steps and any description are KEGG's general ones. This genome's genes are matched to them by orthology.
Class: Metabolism > Biosynthesis of other secondary metabolites

Pyocyanine biosynthesis, chorismate => pyocyanine (module M00835, partly present):
Step 1: Chorismate => 2-Amino-2-deoxyisochorismate. 2-Amino-2-deoxyisochorismate + L-Glutamate <=> Chorismate + L-Glutamine (R08956, EC 2.6.1.86). Catalysed by 2-amino-4-deoxychorismate synthase: BKM31_19745.
Step 2: 2-Amino-2-deoxyisochorismate => (5S,6S)-6-Amino-5-hydroxycyclohexa-1,3-diene-1-carboxylate. 2-Amino-2-deoxyisochorismate + H2O <=> (5S,6S)-6-Amino-5-hydroxycyclohexa-1,3-diene-1-carboxylate + Pyruvate (R11463, EC 3.3.2.15). Catalysed by trans-2,3-dihydro-3-hydroxyanthranilic acid synthase: BKM31_19750.
Step 3: (5S,6S)-6-Amino-5-hydroxycyclohexa-1,3-diene-1-carboxylate <=> (1R,6S)-6-Amino-5-oxocyclohex-2-ene-1-carboxylate (R09707, EC 5.3.3.17). Catalysed by trans-2,3-dihydro-3-hydroxyanthranilate isomerase: BKM31_19740.
Step 4: (1R,6S)-6-Amino-5-oxocyclohex-2-ene-1-carboxylate => (1R,5aS,6R)-4a-Hydroxy-1,4,4a,5,5a,6,9,10a-octahydrophenazine-1,6-dicarboxylate. 2 (1R,6S)-6-Amino-5-oxocyclohex-2-ene-1-carboxylate <=> (1R,5aS,6R)-4a-Hydroxy-1,4,4a,5,5a,6,9,10a-octahydrophenazine-1,6-dicarboxylate + H2O (R11568). Catalysed by phenazine biosynthesis protein: BKM31_19760.
Step 5: (1R,5aS,6R)-4a-Hydroxy-1,4,4a,5,5a,6,9,10a-octahydrophenazine-1,6-dicarboxylate => (1R,6R)-1,4,5,5a,6,9-Hexahydrophenazine-1,6-dicarboxylate. (1R,5aS,6R)-4a-Hydroxy-1,4,4a,5,5a,6,9,10a-octahydrophenazine-1,6-dicarboxylate <=> (1R,6R)-1,4,5,5a,6,9-Hexahydrophenazine-1,6-dicarboxylate + H2O (R11569). Catalysed by phenazine biosynthesis protein: BKM31_19760.
Step 6: (1R,6R)-1,4,5,5a,6,9-Hexahydrophenazine-1,6-dicarboxylate => (1R,10aS)-1,4,10,10a-Tetrahydrophenazine-1-carboxylate. (1R,6R)-1,4,5,5a,6,9-Hexahydrophenazine-1,6-dicarboxylate + Oxygen <=> (1R,10aS)-1,4,10,10a-Tetrahydrophenazine-1-carboxylate + Hydrogen peroxide + CO2 (R11570). Non-enzymatic.
Step 7: (1R,10aS)-1,4,10,10a-Tetrahydrophenazine-1-carboxylate => (10aS)-10,10a-Dihydrophenazine-1-carboxylate. (1R,10aS)-1,4,10,10a-Tetrahydrophenazine-1-carboxylate + Oxygen <=> (10aS)-10,10a-Dihydrophenazine-1-carboxylate + Hydrogen peroxide (R11491, EC 1.10.3.16). Catalysed by dihydrophenazinedicarboxylate synthase: BKM31_19735.
Step 8: (10aS)-10,10a-Dihydrophenazine-1-carboxylate <=> 5,10-Dihydrophenazine-1-carboxylate (R11576). Non-enzymatic.
Step 9: 5,10-Dihydrophenazine-1-carboxylate => Phenazine-1-carboxylate. 5,10-Dihydrophenazine-1-carboxylate + Oxygen <=> Phenazine-1-carboxylate + Hydrogen peroxide (R11577). Non-enzymatic.
Step 10: Phenazine-1-carboxylate => 5-Methylphenazine-1-carboxylate. Reaction R11533. No gene is listed for this step.
Step 11: 5-Methylphenazine-1-carboxylate => Pyocyanine. 5-Methylphenazine-1-carboxylate + NADH + Oxygen <=> Pyocyanine + NAD+ + CO2 + H2O (R11346, EC 1.14.13.218). Catalysed by 5-methylphenazine-1-carboxylate 1-monooxygenase: BKM31_03465, BKM31_19720, BKM31_22685, BKM31_35635, BKM31_48365.

Further reactions:
  (1R,6R)-1,4,5,5a,6,9-Hexahydrophenazine-1,6-dicarboxylate => (1R,10aS)-1,4,10,10a-Tetrahydrophenazine-1,6-dicarboxylate. (1R,6R)-1,4,5,5a,6,9-Hexahydrophenazine-1,6-dicarboxylate + Oxygen <=> (1R,10aS)-1,4,10,10a-Tetrahydrophenazine-1,6-dicarboxylate + Hydrogen peroxide (R11489, EC 1.10.3.16). Catalysed by dihydrophenazinedicarboxylate synthase: BKM31_19735.
  (1R,10aS)-1,4,10,10a-Tetrahydrophenazine-1,6-dicarboxylate => (5aS)-5,5a-Dihydrophenazine-1,6-dicarboxylate. (1R,10aS)-1,4,10,10a-Tetrahydrophenazine-1,6-dicarboxylate + Oxygen <=> (5aS)-5,5a-Dihydrophenazine-1,6-dicarboxylate + Hydrogen peroxide (R11490, EC 1.10.3.16). Catalysed by dihydrophenazinedicarboxylate synthase: BKM31_19735.
  (1R)-1,4,5,10-Tetrahydrophenazine-1-carboxylate => 5,10-Dihydrophenazine-1-carboxylate. (1R)-1,4,5,10-Tetrahydrophenazine-1-carboxylate + Oxygen <=> 5,10-Dihydrophenazine-1-carboxylate + Hydrogen peroxide (R11492, EC 1.10.3.16). Catalysed by dihydrophenazinedicarboxylate synthase: BKM31_19735.
  Phenazine-1-carboxylate => 1-Hydroxyphenazine. Phenazine-1-carboxylate + NADH + Oxygen + H+ <=> 1-Hydroxyphenazine + NAD+ + CO2 + H2O (R11578, EC 1.14.13.218). Catalysed by 5-methylphenazine-1-carboxylate 1-monooxygenase: BKM31_03465, BKM31_19720, BKM31_22685, BKM31_35635, BKM31_48365.

Compounds on the reference map, across all species:
Anthranilate; Chorismate; Pyocyanine; Octanoyl-CoA; Anthraniloyl-CoA; 2-Heptyl-3-hydroxy-quinolone; Phenazine-1,6-dicarboxylic acid; 2-Amino-2-deoxyisochorismate; (5S,6S)-6-Amino-5-hydroxycyclohexa-1,3-diene-1-carboxylate; (1R,6S)-6-Amino-5-oxocyclohex-2-ene-1-carboxylate; 2-Heptyl-4(1H)-quinolone; 5,10-Dihydrophenazine-1-carboxylate; 9-(Dimethylallyl)-5,10-dihydrophenazine-1-carboxylate; 5-Methylphenazine-1-carboxylate; (1R,6R)-1,4,5,5a,6,9-Hexahydrophenazine-1,6-dicarboxylate; (1R,10aS)-1,4,10,10a-Tetrahydrophenazine-1,6-dicarboxylate; (5aS)-5,5a-Dihydrophenazine-1,6-dicarboxylate; (1R,10aS)-1,4,10,10a-Tetrahydrophenazine-1-carboxylate; (10aS)-10,10a-Dihydrophenazine-1-carboxylate; (1R)-1,4,5,10-Tetrahydrophenazine-1-carboxylate; Phenazine-1-carboxylate; (2-Aminobenzoyl)acetyl-CoA; (2-Aminobenzoyl)acetate; (1R,5aS,6R)-4a-Hydroxy-1,4,4a,5,5a,6,9,10a-octahydrophenazine-1,6-dicarboxylate; 5,10-Dihydrophenazine-1,6-dicarboxylate; 5,10-Dihydrophenazine; Phenazine; 1-Hydroxyphenazine; S-Anthraniloyl-L-cysteinyl-protein; S-Octanoyl-L-cysteinyl-protein; 1-(2-Aminophenyl)decane-1,3-dione

Related pathways:
  Phenylalanine, tyrosine and tryptophan biosynthesis
